Streptomycin biosynthesis - Photobacterium damselae subsp. damselae
KEGG pathway pds00521
Organism: Photobacterium damselae subsp. damselae (Prokaryotes > Bacteria > other Gammaproteobacteria > Photobacterium)
Projected from a reference pathway through KEGG orthologs, so not all of it need apply to this organism.
Class: Metabolism > Biosynthesis of other secondary metabolites

Streptomycin is an aminocyclitol-aminoglycoside antibiotic produced by Streptomyces griseus. Streptomycin consists of aminocyclitol (streptidine), 6-deoxyhexose (streptose), and N-methyl-L-glucosamine moieties, which are formed by independent biosynthetic pathways. All of the moieties are derived from D-glucose. The streptidine moiety is synthesized via myo-inositol, which is then oxidized at C-1 and transaminated to give scyllo-inosamine. After phosphorylation, the compound is transamidinated by arginine. The same procedure is repeated at the C-3 position. The streptose moiety is made from D-glucose via a dTDP-glucose pathway. The exact biosynthetic route for the N-methyl-L-glucosamine moiety is unknown, though the biosynthetic gene cluster have been proposed.

## dTDP-L-Rha biosynthesis, Glc-1P => dTDP-L-Rha (module M00793, complete in this genome)
1. D-Glucose 1-phosphate => dTDP-glucose. dTTP + D-Glucose 1-phosphate <=> Diphosphate + dTDP-glucose (R02328, EC 2.7.7.24). Catalysed by glucose-1-phosphate thymidylyltransferase: CAY62_09855.
2. dTDP-glucose => dTDP-4-oxo-6-deoxy-D-glucose. dTDP-glucose <=> dTDP-4-oxo-6-deoxy-D-glucose + H2O (R06513, EC 4.2.1.46). Catalysed by dTDP-glucose 4,6-dehydratase: CAY62_09860.
3. dTDP-4-oxo-6-deoxy-D-glucose <=> dTDP-4-dehydro-beta-L-rhamnose (R06514, EC 5.1.3.13). Catalysed by dTDP-4-dehydrorhamnose 3,5-epimerase: CAY62_09845.
4. dTDP-4-dehydro-beta-L-rhamnose => dTDP-L-rhamnose. dTDP-L-rhamnose + NADP+ <=> dTDP-4-dehydro-beta-L-rhamnose + NADPH + H+ (R02777, EC 1.1.1.133). Catalysed by dTDP-4-dehydrorhamnose reductase: CAY62_09850.

## Further reactions
- D-Glucose 1-phosphate <=> D-Glucose 6-phosphate (R08639, EC 5.4.2.2). Catalysed by phosphoglucomutase: CAY62_04105.
- 1D-myo-Inositol 3-phosphate => myo-Inositol. 1D-myo-Inositol 3-phosphate + H2O <=> myo-Inositol + Orthophosphate (R01187, EC 3.1.3.25). Catalysed by myo-inositol-1(or 4)-monophosphatase: CAY62_02820.

## Compounds on the reference map, across all species
D-Glucose; D-Glucose 6-phosphate; D-Glucose 1-phosphate; myo-Inositol; Streptomycin; dTDP-4-dehydro-beta-L-rhamnose; 2,4,6/3,5-Pentahydroxycyclohexanone; dTDP-glucose; Streptidine 6-phosphate; Streptomycin 6-phosphate; 1-Amino-1-deoxy-scyllo-inositol; Dihydrostreptomycin 6-phosphate; 1-Amino-1-deoxy-scyllo-inositol 4-phosphate; 1-Guanidino-1-deoxy-scyllo-inositol 4-phosphate; 1D-1-Guanidino-3-amino-1,3-dideoxy-scyllo-inositol; dTDP-L-rhamnose; dTDP-L-dihydrostreptose; 1D-myo-Inositol 3-phosphate; 1-Guanidino-1-deoxy-scyllo-inositol; 1D-1-Guanidino-1-deoxy-3-dehydro-scyllo-inositol; O-(1->4)-alpha-L-Dihydrostreptosyl-streptidine 6-phosphate; NDP-N-methyl-L-glucosamine; N1-Amidinostreptamine 6-phosphate; dTDP-4-oxo-6-deoxy-D-glucose

## Modules complete in this genome
- dTDP-L-Rha biosynthesis, Glc-1P => dTDP-L-Rha (M00793)

## Drugs
- Streptomycin (INN)

## Related pathways
- Polyketide sugar unit biosynthesis
